Coenzyme metabolism > tetrapyrrol biosynthesis > protoporphyrin IX formation
Amborella trichopoda, MapMan bin assignment (PLAZA 5.0)

Identifier: 7.12.4
Parent bin: Coenzyme metabolism > tetrapyrrol biosynthesis
Child terms with annotated genes: Coenzyme metabolism > tetrapyrrol biosynthesis > protoporphyrin IX formation > uroporphyrinogen III decarboxylase (3); Coenzyme metabolism > tetrapyrrol biosynthesis > protoporphyrin IX formation > coproporphyrinogen III oxidase activities (2); Coenzyme metabolism > tetrapyrrol biosynthesis > protoporphyrin IX formation > protoporphyrinogen IX oxidase (1)

Coenzyme metabolism > tetrapyrrol biosynthesis > protoporphyrin IX formation > uroporphyrinogen III decarboxylase (3):
- ATR0585G075
- ATR0681G070
- ATR1131G065

Coenzyme metabolism > tetrapyrrol biosynthesis > protoporphyrin IX formation > coproporphyrinogen III oxidase activities (2):
ATR0763G015, ATR0733G153

Coenzyme metabolism > tetrapyrrol biosynthesis > protoporphyrin IX formation > protoporphyrinogen IX oxidase (1):
- ATR0796G090
